EMBL GEMs Carnobacterium jeotgali MS3: Exchange and demand reactions
Organism: Carnobacterium jeotgali MS3
155 reactions.

Boundary reactions, extracellular space, both ways: (R)-Propane-1,2-diol; (S)-Propane-1,2-diol; D-Glucose; H2O; 2',3'-Cyclic AMP; 2',3'-Cyclic CMP; 2',3'-Cyclic GMP; 2',3'-Cyclic UMP; H+; 2 Hydroxymethyl phenol; 2-Oxobutanoate; 2-Phosphoglycolate; L-Leucine; 3-Methylbutanoic acid; L-Alanine; Chloride; L-alanine-D-glutamate-meso-2,6-diaminoheptanedioate-D-alanine; Dextrin; L-Arabinose; L Arabinitol; 4-Aminobutanoate; Acetaldehyde; Acetate; Choline; Phosphate; Riboflavin; Adenosine; Ammonium; Adenine; Aminoimidazole-riboside; L-Malate; D-Alanyl-D-alanine; D-Alanine; L-Glutamine; L-Serine; L-Threonine; L-Arginine; Cys-Gly; Maltose; N-Acetyl-D-glucosamine(anhydrous)N-Acetylmuramic acid; D Arabinose; Fe3+; Arbutin; L-Lysine; Ornithine; L-Aspartate; Potassium; L-Proline; Beta-Alanine; Cellobiose; Methanol; Alpha Methyl D glucoside; Beta Methylglucoside; Butyrate (n-C4:0); Calcium; 1,5-Diaminopentane; Choline sulfate; Magnesium; Mn2+; Co2+; Zinc; Succinate; Formate; CO2; Coenzyme A; L-Carnitine; Cytosine; Cu2+; O2; L-Glutamate; Cytidine; Deoxyadenosine; Deoxycytidine; D-Lactate; Deoxyribose; Deoxyuridine; D-Galacturonate; Ethanolamine; Ethanol; H2; Fe2+; Folate; D-Fructose; Fumarate; Sn-Glycero-3-phosphoethanolamine; Glycerophosphoglycerol; D-Galactose; L-Galactonate; Galactitol; D-Glucosamine; Reduced glutathione; D-Gluconate; D Gluconate; D-Glucuronate; D-Glyceraldehyde; Glycine betaine; Glycogen; Glycerol; Oxidized glutathione; Hydrogen peroxide; Guanine; Hydrogen sulfide; L-Histidine; 4-Hydroxyphenylacetate; Hydroquinone; Hypoxanthine; L-Idonate; L-Isoleucine; Lactose; L-Lactate; Maltoheptaose; D-Mannose 1-phosphate; Two linked disacharide pentapeptide murein units (uncrosslinked, middle of chain); Two disacharide linked murein units, pentapeptide crosslinked tetrapeptide (A2pm->D-ala) (middle of chain); Two disacharide linked murein units, pentapeptide corsslinked tripeptide (A2pm->A2pm) (middle of chain); Three linked disacharide pentapeptide murein units (uncrosslinked, middle of chain); Three disacharide linked murein units (pentapeptide crosslinked tetrapeptide (A2pm->D-ala) tetrapeptide corsslinked tetrapeptide (A2pm->D-ala)) (middle of chain); L-Methionine; L Methionine S oxide; L methionine R oxide; D-Mannitol; Undecaprenyl-diphospho-N-acetylmuramoyl-(N-acetylglucosamine)-L-ala-D-glu-meso-2,6-diaminopimeloyl-D-ala-D-ala; Undecaprenyl diphosphate; NMN; Nitrite; Nitrate; Uridine; (R)-Pantothenate; Propionate (n-C3:0); Putrescine; Pyruvate; Sulfate; L-Tryptophan; L-Valine; Raffinose; Ribitol; Spermidine; Urea; D-Ribose; Salicin; D-Sorbitol; Sulfite; Sulfur; Sucrose; Thiamin; Thymidine; Toluene; Trehalose; Thiosulfate; Undecaprenyl phosphate.

Boundary reactions, extracellular space, both ways: Uracil; Xanthine.

Boundary reactions, cytosol, leaves the system: 5'-deoxyribose; 4-hydroxy-5-methyl-3(2H)-furanone; Siroheme.